MapMan bin: Chromatin organisation > histone chaperone activities > histone chaperone (NAP)
Species: Digitaria exilis
Database: MapMan bin assignment (PLAZA 5.0)
Identifier: 12.2.6
Parent bin: Chromatin organisation > histone chaperone activities

Genes assigned to this bin (6):
- Dexi3A01G0017780
- Dexi3B01G0018190
- Dexi4A01G0003480
- Dexi4B01G0003660
- Dexi5A01G0024960
- Dexi5B01G0025180
